EMBL GEMs Pedobacter cryoconitis PAMC 27485: Reactions with no subsystem
Organism: Pedobacter cryoconitis PAMC 27485
19 reactions and 17 genes.

reaction | equation | compartment | EC | gene rule | PMID
ALCD3: Alcohol dehydrogenase (propanol) | NAD+ + 1-Propanol <-> H+ + NADH + Propanal | cytosol | 1.1.1.202 | WP_068398475.1 | -
ASR2: Arsenate reductase (thioredoxin) | Arsenate + Reduced thioredoxin -> Arsenite + H2O + Oxidized thioredoxin | cytosol | 1.20.4.4 | WP_068398060.1 | -
CYSS2 | O-Acetyl-L-serine + Thiosulfate -> Acetate + S-Sulfo-L-cysteine | cytosol | 2.5.1.47 | WP_068401069.1 | -
CYSTS_2: Cystathionine b synthase | L-Homocysteine + L-Serine -> H2O + L Cystathionine | cytosol | - | WP_068402008.1 | -
CYSTGL_1: Cystathionine g lyase | H2O + L Cystathionine -> 2-Oxobutanoate + L-Cysteine + Ammonium | cytosol | - | WP_068395646.1 | -
CYSLY3: Cysteine lyase (nadph) | L-Cysteine + H+ + NADPH -> L-Alanine + Hydrogen sulfide + NADP+ | cytosol | - | WP_068400865.1 | -
Growth: Biomass reaction | 0.000215957 10-Formyltetrahydrofolate + 0.497466 L-Alanine + 0.000215957 S-Adenosyl-L-methionine + 0.286451 L-Arginine + 0.233442 L-Asparagine + 0.233442 L-Aspartate + 52.4155 ATP + 0.00504062 Calcium + 0.00504062 Chloride + 0.000557809 CoA + 9.68419e-05 Co2+ + 0.129292 CTP + 0.000686609 Cu2+ + 0.0886878 L-Cysteine + 0.0253397 DATP + 0.0261638 DCTP + 0.0261638 DGTP + 0.0253397 DTTP + 0.000215957 FAD + 0.00650293 Fe2+ + 0.00756142 Fe3+ + 0.254849 L-Glutamine + 0.254849 L-Glutamate + 0.59329 Glycine + 0.208303 GTP + 47.0666 H2O + 0.0917461 L-Histidine + 0.281354 L-Isoleucine + 0.189029 Potassium + 0.436303 L-Leucine + 0.332324 L-Lysine + 0.148832 L-Methionine + 0.00840103 Magnesium + 0.000215957 5,10-Methylenetetrahydrofolate + 0.000669178 Mn2+ + 9.68419e-05 Menaquinol 8 + 0.00177318 NAD+ + 0.000432883 NADP+ + 0.179414 L-Phenylalanine + 0.214074 L-Proline + 0.000215957 Pyridoxal 5'-phosphate + 0.000215957 Riboflavin + 0.208977 L-Serine + 0.004201 Sulfate + 0.000215957 5,6,7,8-Tetrahydrofolate + 0.000215957 Thiamine diphosphate + 0.245675 L-Threonine + 0.0550478 L-Tryptophan + 0.133541 L-Tyrosine + 0.0968419 Undecaprenyl-diphospho-N-acetylmuramoyl-(N-acetylglucosamine)-L-ala-D-glu-meso-2,6-diaminopimeloyl-D-ala-D-ala + 0.139553 UTP + 0.409798 L-Valine + 0.000330231 Zinc -> 52.2462 ADP + 52.2462 H+ + 52.242 Phosphate + 0.749462 Diphosphate | cytosol | - | - | -
ECOAH5_2: 3 hydroxyacyl CoA dehydratase  3 hydroxydodecanoyl CoA | (S)-3-Hydroxydodecanoyl-CoA <-> H2O + Trans Dodec 2 enoyl CoA | cytosol | - | WP_068404112.1 | -
GTHPe_1: Glutathione peroxidase | Oxidized glutathione + 2 H2O <-> 2 Reduced glutathione + Hydrogen peroxide | extracellular space | - | WP_068402915.1 | -
HACD1_2: 3 hydroxyacyl CoA dehydrogenase  acetoacetyl CoA | Acetoacetyl-CoA + H+ + NADH <-> NAD+ + S 3 Hydroxybutyryl CoA | cytosol | - | WP_068399146.1 or WP_068405803.1 | -
ECOAH1_2: 3 hydroxyacyl CoA dehydratase  3 hydroxybutanoyl CoA | S 3 Hydroxybutyryl CoA <-> Crotonoyl-CoA + H2O | cytosol | - | WP_068404112.1 | -
ICH: IMP cyclohydrolase | 5-Formamido-1-(5-phospho-D-ribosyl)imidazole-4-carboxamide -> H2O + IMP | cytosol | 3.5.4.10 | WP_068403228.1 | -
KARA1i: Acetohydroxy acid isomeroreductase | (S)-2-Acetolactate + H+ + NADPH -> (R)-2,3-Dihydroxy-3-methylbutanoate + NADP+ | cytosol | 1.1.1.86 | WP_068406724.1 | -
KAT2: 3-ketoacyl-CoA thiolase | 3-Oxohexanoyl-CoA + CoA -> Acetyl-CoA + Butanoyl-CoA | cytosol | 2.3.1.9 | WP_068395658.1 | -
HMGCOASi: Hydroxymethylglutaryl CoA synthase (ir) | Acetoacetyl-CoA + Acetyl-CoA + H2O -> CoA + H+ + Hydroxymethylglutaryl CoA | cytosol | 2.3.3.10 | - | -
PGK_1: Phosphoglycerate kinase | 3-Phospho-D-glyceroyl phosphate + ADP <-> 3-Phospho-D-glycerate + ATP | cytosol | - | WP_068394998.1 | -
PGM_1: Phosphoglycerate mutase | 3-Phospho-D-glycerate <-> D-Glycerate 2-phosphate | cytosol | 5.4.2.12 | WP_068402932.1 | -
PPGKr | D-Glucose 6-phosphate + H2O -> D-Glucose + Phosphate | cytosol | 3.1.3.9 | WP_068401324.1 | -
XYLI2i: Xylose isomerase | D-Fructose -> D-Glucose | cytosol | 5.3.1.5 | WP_068397315.1 | -